EMBL GEMs Streptomyces noursei ATCC 11455, a genome-scale metabolic model of Streptomyces noursei ATCC 11455: subsystems with one or two reactions
The model file names no subsystems; reactions are grouped by the subsystem or pathway that their identifiers have in BiGG, VMH, KEGG or MetaCyc, so a group may be only a fragment of its pathway.

1. Dehydrogluconokinase, EC 2.7.1.13
   ATP + 2 H+ + 2-Dehydro-D-gluconate → ADP + 6-Phospho-2-dehydro-D-gluconate  (cytosol)
   Genes: WP_079142910.1
2. Phosphogluconate 2 dehydrogenase, EC 1.1.1.43
   NADPH + 6-Phospho-2-dehydro-D-gluconate ⇌ 6-Phospho-D-gluconate + 2 H+ + NADP+  (cytosol)
Subsystem: Glycolysis

1. 3-oxoadipyl-CoA thiolase, EC 2.3.1.174
   CoA + 3-Oxoadipyl-CoA → Acetyl-CoA + Succinyl-CoA  (cytosol)
   Genes: WP_067344124.1 or WP_067346172.1 or WP_067352091.1
Subsystem: Benzoate degradation

1. 4-Aminobutyraldehyde:NAD+ oxidoreductase, EC 1.2.1.3
   4-Aminobutanal + H2O + NADP+ → 4-Aminobutanoate + 2 H+ + NADPH  (cytosol)
   Genes: WP_067357762.1
Subsystem: Urea cycle and metabolism of amino groups

1. Phosphoacetylglucosamine mutase, EC 5.4.2.3
   N-Acetyl-D-glucosamine 6-phosphate ⇌ N-Acetyl-D-glucosamine 1-phosphate  (cytosol)
   Genes: WP_067350015.1
Subsystem: Aminosugars metabolism

1. Acylphosphatase (2), EC 3.6.1.7
   Acetyl phosphate + H2O → Acetate + H+ + Phosphate  (cytosol)
   Genes: WP_067359127.1
Subsystem: Pyruvate Met

1. Adenylate kinase (d form)
   DAMP + DATP ⇌ 2 DADP  (cytosol)
   Genes: WP_067349997.1
2. Sulfate adenylyltransferase, EC 2.7.7.4
   ATP + H+ + Sulfate → Adenosine 5'-phosphosulfate + Diphosphate  (cytosol)
   Genes: WP_067346091.1 and WP_067346093.1
Subsystem: Nucleotides

1. Adenosine kinase
   Adenosine + GTP → AMP + GDP + H+  (cytosol)
   Genes: JNO44_RS14205 [WP_067352470_1]
2. Adenosine kinase
   Adenosine + DGTP → AMP + DGDP + H+  (cytosol)
   Genes: JNO44_RS14205 [WP_067352470_1]
Subsystem: Purine synthesis

1. Acetamide transport, extracellular
   Acetamide [extracellular space] ⇌ Acetamide [cytosol]
Subsystem: Transport of unknown mechanism

1. 4 amino 5 hydroxymethyl 2 methylpyrimidine synthetase
   5-amino-1-(5-phospho-D-ribosyl)imidazole + H2O → 4-Amino-5-hydroxymethyl-2-methylpyrimidine + Glycolaldehyde + 0.5 O2 + Phosphate  (cytosol)
   Genes: WP_067348997.1
2. Biotin synthase, EC 2.8.1.6
   Dethiobiotin + 2 Sulfur → Biotin + H+ + Hydrogen sulfide  (cytosol)
   Genes: WP_067344320.1
Subsystem: Coenzymes and prosthetic groups

1. Phosphoribosylaminoimidazole carboxylase, EC 4.1.1.21
   5-amino-1-(5-phospho-D-ribosyl)imidazole + CO2 ⇌ 5-amino-1-(5-phospho-D-ribosyl)imidazole-4-carboxylate + H+  (cytosol)
   Genes: (WP_067350739.1 and WP_067350742.1) or (WP_067350739.1 and WP_067350844.1)
Subsystem: IMP Biosynthesis

1. Aldehyde dehydrogenase (indole-3-acetaldehyde, NAD), EC 1.2.1.3
   H2O + NAD+ + Indole 3 acetaldehyde → 2 H+ + NADH + Indole 3 acetate  (cytosol)
   Genes: WP_067343591.1
2. Tryptophan transaminase, EC 2.6.1.27
   2-Oxoglutarate + L-Tryptophan ⇌ L-Glutamate + Indolepyruvate  (cytosol)
   Genes: WP_067344490.1 or WP_067346777.1 or WP_067354463.1 or WP_079142978.1
Subsystem: Tryptophan metabolism

1. Allantoin transport in via proton symport
   Allantoin [extracellular space] + H+ [extracellular space] ⇌ Allantoin [cytosol] + H+ [cytosol]
   Genes: WP_067345944.1
2. Nucleoside diphosphate kinase  ATPIDP, EC 2.7.4.6
   ATP + IDP → ADP + ITP  (cytosol)
   Genes: WP_067351614.1
Subsystem: Purine metabolism

1. S-adenosylmethione:2-demthylmenaquinone methyltransferase (menaquinone 8)
   2-Demethylmenaquinone 8 + S-Adenosyl-L-methionine + H+ → S-Adenosyl-L-homocysteine + Menaquinol 8  (cytosol)
   Genes: WP_067349829.1
Subsystem: Ubiquinone Biosynthesis

1. Arginase, EC 3.5.3.1
   L-Arginine + H2O → Ornithine + Urea  (cytosol)
   Genes: WP_067345763.1
Subsystem: Urea cycle/amino group metabolism

1. Betaine-aldehyde dehydrogenase, EC 1.2.1.8
   Betaine aldehyde + H2O + NAD+ → Glycine betaine + 2 H+ + NADH  (cytosol)
   Genes: WP_067345263.1 or WP_067347654.1
2. Glycine-cleavage complex, EC 1.4.4.2
   Glycine + H+ + Lipoylprotein → CO2 + S Aminomethyldihydrolipoylprotein  (cytosol)
   Genes: WP_067354430.1
Subsystem: Glycine, serine and threonine metabolism

1. Betaine-aldehyde dehydrogenase, EC 1.2.1.8
   Betaine aldehyde + H2O + NADP+ → Glycine betaine + 2 H+ + NADPH  (cytosol)
   Genes: WP_067347654.1
Subsystem: Alternate Carbon and Nitrogen source, Amines and Polyamines Metabolism

1. Dihydroneopterin aldolase
   Dihydroneopterin → Glycolaldehyde + 2 Amino 4 hydroxy 6 hydroxymethyl 7 8 dihydropteridine  (cytosol)
2. PABB, EC 2.6.1.85
   Chorismate + Ammonium → 4-amino-4-deoxychorismate + H2O  (cytosol)
   Genes: WP_067350241.1
Subsystem: Folate biosynthesis

1. DHORD3, EC 1.3.3.1
   (S)-Dihydroorotate + Menaquinone 6 ⇌ Orotate + Menaquinol 6  (cytosol)
   Genes: WP_067353883.1
Subsystem: UTP/CTP de novo Synthesis

1. 1,2-Dihydroxy-1,2-dihydrophenylacetyl-CoA Hydratase/Isomerase/Ketothiolase complex
   CoA + 2 H2O + 1,2-Dihydroxy-1,2-dihydrophenylacetyl-CoA → (3S)-3-Hydroxyadipyl-CoA + Acetyl-CoA + H+ + H2  (cytosol)
   Genes: WP_067346172.1 and WP_067356393.1 and WP_079142827.1
Subsystem: Phenylacetyl-CoA pathway

1. Formate dehydrogenase, EC 1.2.1.2
   Formate + NAD+ → CO2 + NADH  (cytosol)
   Genes: WP_067345699.1 and WP_067352780.1
Subsystem: Methane metabolism

1. Flavodoxin reductase (NADPH)
   2 Flavodoxin semi oxidized + NADPH → 2 Flavodoxin reduced + H+ + NADP+  (cytosol)
Subsystem: Iron uptake and metabolism

1. FRDO, EC 1.18.1.2
   NADP+ + Reduced ferredoxin ⇌ H+ + NADPH + Oxidized ferredoxin  (cytosol)
   Genes: WP_067349899.1 and WP_067349901.1
Subsystem: Respiratory chain

1. Glycine cleavage complex, EC 2.1.2.10
   5,6,7,8-Tetrahydrofolate + S Aminomethyldihydrolipoylprotein → 5,10-Methylenetetrahydrofolate + Ammonium + Dihydrolipolprotein  (cytosol)
   Genes: WP_067346782.1
Subsystem: One carbon pool by folate

1. Glucan hydrolysis by beta-1,4- and beta-1,3 glucosidase
   5 H2O + Beta-1,3/1,4-glucan (Barley, n=6, Glc beta1->3,4 Glc) → 6 D-Glucose  (cytosol)
   Genes: WP_079142906.1
Subsystem: Glucan Metabolism

1. Glyoxalase I; Ni-dependent, EC 4.4.1.5
   (R)-S-Lactoylglutathione ⇌ Reduced glutathione + Methylglyoxal  (cytosol)
Subsystem: Calvin cycle/Pentose phosphate pathway

1. Glutathione peridoxase, EC 1.11.1.9
   2 Reduced glutathione + Hydrogen peroxide → Oxidized glutathione + 2 H2O  (cytosol)
   Genes: WP_067354615.1
2. 5-Oxoproline amidohydrolase (ATP-hydrolysing) (ir), EC 3.5.2.9
   ATP + 2 H2O + 5-Oxoproline → ADP + L-Glutamate + H+ + Phosphate  (cytosol)
   Genes: WP_067354347.1
Subsystem: Glutathione metabolism

1. Hydroxymethylglutaryl-CoA lyase, EC 4.1.3.4
   Hydroxymethylglutaryl CoA → Acetoacetate + Acetyl-CoA  (cytosol)
   Genes: WP_067351269.1
Subsystem: Terpenoid backbone biosynthesis

1. Hydrogenase (menaquinone8: 2 protons)
   2 H+ [cytosol] + H2 [cytosol] + Menaquinone 8 [cytosol] → Menaquinol 8 [cytosol] + 2 H+ [extracellular space]
   Genes: WP_067344198.1 and WP_067344200.1
2. Succinate dehydrogenase cytochrome b
   FADH2 + Ubiquinone → FAD + Ubiquinol  (cytosol)
   Genes: WP_099055682.1
Subsystem: Energy Metabolism

1. Myo Inositol 1 phosphate synthase, EC 5.5.1.4
   D-Glucose 6-phosphate → 1D-myo-Inositol 1-phosphate  (cytosol)
   Genes: WP_067349184.1
Subsystem: Inositol phosphate metabolism

1. Methylmalonate-semialdehyde dehydrogenase (propanol), EC 1.2.1.87
   CoA + NAD+ + Propanal ⇌ H+ + NADH + Propanoyl-CoA  (cytosol)
Subsystem: 1 2 Propanediol Catabolism

1. Methylmalonate-semialdehyde dehydrogenase (malonic semialdehyde), EC 1.2.1.27
   CoA + Malonate semialdehyde + NAD+ → Acetyl-CoA + CO2 + NADH  (cytosol)
   Genes: WP_067351372.1
Subsystem: Inositol Metabolism

1. MOTS
   Maltoheptaose → Maltooligosyltrehalose  (cytosol)
   Genes: WP_079142509.1
2. MOTH
   H2O + Maltooligosyltrehalose → Maltopentaose + Trehalose  (cytosol)
   Genes: WP_067346118.1
Subsystem: Sugar Metabolism

1. Nicotinate-mononucleotide adenylyltransferase, EC 6.3.5.1
   ATP + Deamino-NAD+ + L-Glutamine + H2O → AMP + L-Glutamate + H+ + NAD+ + Diphosphate  (cytosol)
   Genes: WP_067346798.1 or WP_067352340.1
2. Nicotinamide ribonucleotide phosphohydrolase, EC 3.1.3.5
   H2O + NMN → Phosphate + N Ribosylnicotinamide C11H15N2O5  (cytosol)
Subsystem: NAD Metabolism

1. NAPRTase, EC 2.4.2.11
   H+ + Nicotinate + 5-Phospho-alpha-D-ribose 1-diphosphate → Nicotinate D-ribonucleotide + Diphosphate  (cytosol)
   Genes: WP_067344402.1
Subsystem: Nicotinate and nicotinamide metabolism

1. Nitrite transport, extracellular
   Nitrite [cytosol] → Nitrite [extracellular space]
   Genes: WP_067350970.1
Subsystem: Channel-type facilitator

1. Ammomnium proton dissociation
   H+ + Ammonia ⇌ Ammonium  (cytosol)
   Genes: none (spontaneous)
Subsystem: Other

1. Nucleoside-triphosphatase (ATP), EC 3.6.4.9
   ATP + H2O → ADP + H+ + Phosphate  (cytosol)
   Genes: WP_039632936.1 or WP_067346017.1 or WP_067349522.1 or WP_067353545.1
2. ATP maintenance requirement, EC 3.6.1.15, 3.6.1.3, 3.6.1.5
   ATP + H2O → ADP + H+ + Phosphate  (cytosol)
   Genes: none (spontaneous)
Subsystem: Biomass and maintenance functions

1. NTRARz
   Nitrate + Reduced thioredoxin → H2O + Nitrite + Oxidized thioredoxin  (cytosol)
   Genes: JNO44_RS27320 [WP_067347329_1]
Subsystem: Nitrite metabolism

1. Pyruvate dehydrogenase (lipoamide), EC 1.2.4.1
   H+ + Pyruvate + Lipoamide → CO2 + S-Acetyldihydrolipoamide  (cytosol)
   Genes: WP_067355741.1 or (WP_067349331.1 and JNO44_RS21945 [WP_067349365_1])
2. Pyruvate dehydrogenase (dihydrolipoamide) reversible, EC 2.3.1.12
   CoA + S-Acetyldihydrolipoamide ⇌ Acetyl-CoA + Dihydrolipoamide  (cytosol)
Subsystem: Gluconeogenesis

1. Phenylacetyl-CoA oxygenase/reductase
   H2 + O2 + Phenylacetyl-CoA → 1,2-Dihydroxy-1,2-dihydrophenylacetyl-CoA  (cytosol)
   Genes: paaB [WP_039641264_1] and WP_067349300.1 and WP_067349302.1 and WP_067349305.1 and WP_067349308.1
Subsystem: Phenylalanine metabolism

1. Polyphosphate kinase
   ATP + Diphosphate → ADP + Inorganic triphosphate  (cytosol)
   Genes: WP_067348098.1
Subsystem: Respiration

1. 4'-Phosphopantothenate:L-cysteine ligase, EC 6.3.2.5
   D-4'-Phosphopantothenate + ATP + L-Cysteine → N-((R)-4-Phosphopantothenoyl)-L-cysteine + AMP + H+ + Diphosphate  (cytosol)
   Genes: WP_067353887.1
Subsystem: CoA Biosynthesis

1. Pyridoxine oxidase, EC 1.4.3.5
   O2 + Pyridoxine → Hydrogen peroxide + Pyridoxal  (cytosol)
   Genes: WP_067358398.1
Subsystem: Vitamin B6 metabolism

1. Pyridoxal oxidase, EC 1.4.3.5
   2 Hydrogen peroxide + Pyridoxamine → 2 H2O + Ammonium + 0.5 O2 + Pyridoxal  (cytosol)
   Genes: WP_067358398.1
Subsystem: Pyridoxine Metabolism

1. Raffinose hydrolase, EC 3.2.1.26
   H2O + Raffinose → D-Fructose + Melibiose  (periplasm)
Subsystem: Alternate Carbon source

1. D sorbitol transport in via proton symport
   H+ [extracellular space] + D-Sorbitol [extracellular space] → H+ [cytosol] + D-Sorbitol [cytosol]
Subsystem: Secondary transporters

1. SHCHF2
   Fe2+ + Sirohydrochlorin 2 → 2 H+ + Siroheme  (cytosol)
   Genes: WP_067353741.1
Subsystem: Cofactor Metabolism

1. Serine-pyruvate aminotransferase, EC 2.6.1.51
   Pyruvate + L-Serine ⇌ L-Alanine + Hydroxypyruvate  (cytosol)
   Genes: WP_067349147.1
Subsystem: Alanine, aspartate and glutamate metabolism

1. Succinyl-coA reductase (NADPH), EC 1.2.1.76
   H+ + NADPH + Succinyl-CoA ⇌ CoA + NADP+ + Succinic semialdehyde  (cytosol)
   Genes: WP_067346557.1
Subsystem: Oxidoreduction of electron transfer metabolites

1. DTDP-4-dehydrorhamnose reductase, EC 1.1.1.133
   DTDP-L-rhamnose + NADP+ ⇌ DTDP-4-dehydro-6-deoxy-L-mannose + H+ + NADPH  (cytosol)
   Genes: WP_067345344.1
Subsystem: Lipopolysaccharide biosynthesis

1. Hydrogen peroxide reductase (thioredoxin), EC 1.11.1.16
   Hydrogen peroxide + Reduced thioredoxin → 2 H2O + Oxidized thioredoxin  (cytosol)
   Genes: WP_067354615.1 or (trxA [WP_067349208_1] and WP_067351120.1) or (WP_067351120.1 and WP_067351907.1) or (WP_067351120.1 and WP_079142150.1)
Subsystem: Cofactor and Prosthetic Group Metabolism

1. Urease, EC 3.5.1.5
   2 H+ + H2O + Urea → CO2 + 2 Ammonium  (cytosol)
   Genes: JNO44_RS37330 [WP_039629940_1] and WP_067344290.1 and WP_079142238.1
Subsystem: UREA CYCLE